MapMan bin: Redox homeostasis > thiol-based redox regulation > peroxiredoxin activities
Species: Physcomitrium patens
Database: MapMan bin assignment (PLAZA 5.0)
Identifier: 10.4.2
Parent bin: Redox homeostasis > thiol-based redox regulation
Child terms with annotated genes: Redox homeostasis > thiol-based redox regulation > peroxiredoxin activities > typical 2-Cys peroxiredoxin (2-CysPrx) (3); Redox homeostasis > thiol-based redox regulation > peroxiredoxin activities > atypical 2-Cys peroxiredoxin (PrxQ) (2); Redox homeostasis > thiol-based redox regulation > peroxiredoxin activities > 1-Cys peroxiredoxin (1-CysPrx) (3); Redox homeostasis > thiol-based redox regulation > peroxiredoxin activities > type-2 peroxiredoxin (PrxII) (7)

Redox homeostasis > thiol-based redox regulation > peroxiredoxin activities > typical 2-Cys peroxiredoxin (2-CysPrx) (3):
Pp3c1_21230 LOC112294695 Pp3c1_21200

Redox homeostasis > thiol-based redox regulation > peroxiredoxin activities > atypical 2-Cys peroxiredoxin (PrxQ) (2):
- LOC112277170 (peroxiredoxin Q, chloroplastic)
- Pp3c2_15400

Redox homeostasis > thiol-based redox regulation > peroxiredoxin activities > 1-Cys peroxiredoxin (1-CysPrx) (3):
LOC112274798, LOC112287677, Pp3c20_21100

Redox homeostasis > thiol-based redox regulation > peroxiredoxin activities > type-2 peroxiredoxin (PrxII) (7):
- LOC112274448 (peroxiredoxin-2C)
- LOC112279499 (peroxiredoxin-2E-1, chloroplastic)
- LOC112280531 (peroxiredoxin-2C)
- LOC112280690 (peroxiredoxin-2C)
- LOC112283377 (peroxiredoxin-2)
- LOC112289125 (peroxiredoxin-2F, mitochondrial)
- LOC112290846 (peroxiredoxin-2)
